Carbohydrate-active enzymes of one genome, by CAZy family (locus or protein name [GenBank protein]).
Glycoside Hydrolases (GH) in 61 proteins; GlycosylTransferases (GT) in 47 proteins; Polysaccharide Lyases (PL) in 2 proteins; Carbohydrate Esterases (CE) in 3 proteins; Carbohydrate-Binding Modules (CBM) in 11 proteins

GH1 (4): GRD74_04735 [QIT10818.1]; GRD74_00650 [QIT10091.1]; GRD74_00585 [QIT12793.1]; GRD74_11775 [QIT12105.1]
GH2 (4): GRD74_02040 [QIT10340.1]; GRD74_11065 [QIT11972.1]; GRD74_01270 [QIT10198.1]; GRD74_00640 [QIT10090.1]
GH3 (8): GRD74_01760 [QIT10287.1]; GRD74_05085 [QIT10878.1]; GRD74_00630 [QIT10088.1]; GRD74_00310 [QIT10039.1]; GRD74_00645 [QIT12795.1]; GRD74_00555 [QIT10076.1]; GRD74_05555 [QIT10966.1]; GRD74_00560 [QIT10077.1]
GH4 (1): GRD74_02005 [QIT10334.1]
GH5+CBM2+CBM63 (1): GRD74_15765 [QIT13040.1]
GH10 (2): GRD74_08815 [QIT11558.1]; GRD74_00595 [QIT10082.1]
GH13 (7): GRD74_07375 [QIT12902.1]; GRD74_02875 [QIT10486.1]; GRD74_14575 [QIT12614.1]; GRD74_09025 (TreS) [QIT11597.1]; GRD74_12450 (TreS) [QIT12229.1]; GRD74_07545 (TreY) [QIT11330.1]; GRD74_13140 (fragment) [QIT12350.1]
GH15 (2): GRD74_04490 [QIT10774.1]; GRD74_05715 [QIT10995.1]
GH26 (3): GRD74_14020 [QIT12514.1]; GRD74_11795 [QIT12109.1]; GRD74_14025 [QIT12515.1]
GH28 (1): GRD74_14940 [QIT12681.1]
GH31 (2): GRD74_02075 [QIT10346.1]; GRD74_00675 (YicI) [QIT10095.1]
GH32 (1): GRD74_03345 [QIT10569.1]
GH35 (2): GRD74_14065 [QIT12523.1]; GRD74_00655 [QIT10092.1]
GH36 (1): GRD74_01855 [QIT10305.1]
GH38 (2): GRD74_02000 [QIT10333.1]; GRD74_06670 [QIT11170.1]
GH43 (2): GRD74_00660 [QIT12796.1]; GRD74_11555 [QIT12066.1]
GH43+CBM91 (1): GRD74_00695 [QIT10098.1]
GH51 (2): GRD74_01825 [QIT10300.1]; GRD74_12675 [QIT12269.1]
GH68 (1): GRD74_03350 [QIT10570.1]
GH78 (1): GRD74_00670 [QIT10094.1]
GH95 (1): GRD74_01675 [QIT10270.1]
GH114 (1): GRD74_02575 [QIT10437.1]
GH127 (1): GRD74_04285 [QIT10736.1]
GH184 (2): GRD74_15665 [QIT13021.1]; GRD74_14110 [QIT12532.1]
GHnc (1): GRD74_14475 [QIT12600.1]
GT1 (3): GRD74_01170 [QIT10182.1]; GRD74_01375 [QIT10218.1]; GRD74_02720 [QIT10463.1]
GT2 (13): GRD74_05455 [QIT10948.1]; GRD74_11990 [QIT12145.1]; GRD74_06770 [QIT11189.1]; GRD74_11810 [QIT12111.1]; GRD74_05425 [QIT10942.1]; GRD74_05430 [QIT10943.1]; GRD74_05445 [QIT10946.1]; GRD74_05500 [QIT10956.1]; GRD74_12135 [QIT12171.1]; GRD74_07120 [QIT12898.1]; GRD74_05440 [QIT10945.1]; GRD74_08465 (WcaE) [QIT11492.1]; GRD74_10905 [QIT11940.1]
GT2+GT2 (1): GRD74_04455 [QIT10767.1]
GT4 (14): GRD74_09015 [QIT11595.1]; GRD74_04405 [QIT10758.1]; GRD74_15400 [QIT12760.1]; GRD74_02715 [QIT10462.1]; GRD74_13985 [QIT12507.1]; GRD74_04415 [QIT10760.1]; GRD74_01515 [QIT10241.1]; GRD74_05380 [QIT10933.1]; GRD74_08415 [QIT11483.1]; GRD74_09045 (GlgA) [QIT11601.1]; GRD74_03900 [QIT10665.1]; GRD74_05215 [QIT10902.1]; GRD74_08440 [QIT11487.1]; GRD74_03905 [QIT10666.1]
GT9 (3): GRD74_14040 [QIT12518.1]; GRD74_13920 [QIT12495.1]; GRD74_13975 [QIT12505.1]
GT20 (1): GRD74_05780 (OtsA) [QIT11007.1]
GT28 (1): GRD74_09785 (MurG) [QIT11736.1]
GT39 (1): GRD74_12465 [QIT12232.1]
GT51 (2): GRD74_04905 [QIT10848.1]; GRD74_04930 [QIT10852.1]
GT94 (1): GRD74_04460 [QIT10768.1]
GT119 (2): GRD74_09790 (FtsW) [QIT11737.1]; GRD74_00100 [QIT12784.1]
GTnc (5): GRD74_02945 [QIT10498.1]; GRD74_04065 [QIT10696.1]; GRD74_13980 [QIT12506.1]; GRD74_06780 [QIT11191.1]; GRD74_08455 (WcaC) [QIT11490.1]
PL3 (2): GRD74_00320 [QIT10041.1]; GRD74_00255 [QIT10031.1]
CE7 (1): GRD74_01395 [QIT10222.1]
CE14 (2): GRD74_11405 [QIT12037.1]; GRD74_11740 (McA) [QIT12949.1]
CBM22+GH10 (1): GRD74_08820 [QIT11559.1]
CBM48+GH13 (5): GRD74_07370 (GlgB) [QIT11301.1]; GRD74_04140 (GlgX) [QIT10711.1]; GRD74_07550 (GlgX) [QIT11331.1]; GRD74_07390 [QIT11303.1]; GRD74_07540 (TreZ) [QIT11329.1]
CBM50+CBM50+CBM50+GH184 (1): GRD74_09850 [QIT11749.1]
CBM63 (1): GRD74_07810 [QIT11377.1]

The entry described above is Clavibacter michiganensis subsp. michiganensis MSF322.